Nitrate reduction (assimilation) in Saccharibacillus brassicae

Class: Nitrogen metabolism. Proteins placed by automatic annotation (unreviewed entries).

Other members. Genes: FFV09_12090 (A0A4Y6UZT6), FFV09_18235 (A0A4Y6V1W6)
